Cell cycle organisation > germline development > male germ cell division > transcription factor (DUO1)
Davidia involucrata, MapMan bin assignment (PLAZA 5.0)

Identifier: 13.7.1.1
Parent bin: Cell cycle organisation > germline development > male germ cell division

Genes assigned to this bin (3):
- Dinv21664
- Dinv43645
- Dinv44081
